Urate degradation in Nothocercus julius

Class: Purine metabolism. Proteins placed by automatic annotation (unreviewed entries).

Sub-pathway: (S)-allantoin from urate
Step 1 of 3: factor independent urate hydroxylase (EC 1.7.3.3). Genes: Uox (NOTJUL_R10841, A0A7K7WA40)
  urate + O2 + H2O = 5-hydroxyisourate + H2O2 [RHEA:21368]
